# Nicotinate and nicotinamide metabolism - Desulfofundulus kuznetsovii
KEGG pathway dku00760
Organism: Desulfofundulus kuznetsovii (Prokaryotes > Bacteria > Clostridia > Desulfofundulus)
Genes are placed on KEGG's reference pathway by orthology. The organism may not use every step.
Class: Metabolism > Metabolism of cofactors and vitamins

NAD biosynthesis, aspartate => quinolinate => NAD (module M00115, partly present)
(1) L-Aspartate => Iminoaspartate. L-Aspartate + Oxygen <=> Iminoaspartate + Hydrogen peroxide (R00481, EC 1.4.3.16). Catalysed by L-aspartate oxidase: Desku_3228.
(2) Iminoaspartate => Quinolinate. Reaction R04292. No gene is listed for this step.
(3) Quinolinate => Nicotinate D-ribonucleotide. Nicotinate D-ribonucleotide + Diphosphate + CO2 <=> Quinolinate + 5-Phospho-alpha-D-ribose 1-diphosphate (R03348, EC 2.4.2.19). Catalysed by nicotinate-nucleotide pyrophosphorylase (carboxylating): Desku_0614, Desku_3227.
(4) Nicotinate D-ribonucleotide <=> Deamino-NAD+. ATP + Nicotinate D-ribonucleotide <=> Diphosphate + Deamino-NAD+ (R03005, EC 2.7.7.18). Catalysed by nicotinate-nucleotide adenylyltransferase: Desku_0433.
(5) Deamino-NAD+ => NAD+. ATP + Deamino-NAD+ + Ammonia <=> AMP + Diphosphate + NAD+ (R00189, EC 6.3.1.5). Catalysed by NAD+ synthase: Desku_0662. Alternatively: ATP + Deamino-NAD+ + L-Glutamine + H2O <=> AMP + Diphosphate + NAD+ + L-Glutamate (R00257, EC 6.3.5.1). Catalysed by NAD+ synthase (glutamine-hydrolysing): Desku_3337.

Further reactions
* Methylitaconate <=> 2,3-Dimethylmaleate (R03070, EC 5.3.3.6). Catalysed by methylitaconate Delta-isomerase: Desku_3124.
* Nicotinate D-ribonucleotide <=> Nicotinate. Nicotinate D-ribonucleotide + Diphosphate + ADP + Orthophosphate <=> Nicotinate + 5-Phospho-alpha-D-ribose 1-diphosphate + ATP + H2O + H+ (R01724, EC 6.3.4.21). Catalysed by nicotinate phosphoribosyltransferase: Desku_1248.
* Nicotinate D-ribonucleotide => Nicotinate D-ribonucleoside. Nicotinate D-ribonucleotide + H2O <=> Nicotinate D-ribonucleoside + Orthophosphate (R03346, EC 3.1.3.5). Catalysed by 5'/3'-nucleotidase: Desku_1417.
* Nicotinamide => Nicotinate. Nicotinamide + H2O <=> Nicotinate + Ammonia (R01268, EC 3.5.1.19). Catalysed by nicotinamidase/pyrazinamidase: Desku_1472.
* Nicotinamide D-ribonucleotide <=> NAD+. ATP + Nicotinamide D-ribonucleotide <=> Diphosphate + NAD+ (R00137, EC 2.7.7.18). Catalysed by nicotinate-nucleotide adenylyltransferase: Desku_0433.
* NAD+ => NADP+. ATP + NAD+ <=> ADP + NADP+ (R00104, EC 2.7.1.23). Catalysed by NAD+ kinase: Desku_1925.
* NAD+ => Nicotinamide. NAD+ + Histone N6-acetyl-L-lysine + H2O <=> Nicotinamide + Histone-L-lysine + O-Acetyl-ADP-ribose + H+ (R10633, EC 2.3.1.286). Catalysed by NAD-dependent protein deacetylase/lipoamidase: Desku_3003.
* NAD+ => Nicotinamide. NAD+ + Protein N6-acetyl-L-lysine + H2O <=> Nicotinamide + Protein lysine + O-Acetyl-ADP-ribose + H+ (R10634, EC 2.3.1.286). Catalysed by NAD-dependent protein deacetylase/lipoamidase: Desku_3003.
* Nicotinamide D-ribonucleotide => Nicotinamide-beta-riboside. Nicotinamide D-ribonucleotide + H2O <=> Nicotinamide-beta-riboside + Orthophosphate (R02323, EC 3.1.3.5). Catalysed by 5'/3'-nucleotidase: Desku_1417.

Other genes on the map
* Desku_3229: Quinolinate synthase
